One subsystem of EMBL GEMs Mitsuaria chitosanitabida NBRC 102408, a genome-scale metabolic model of Mitsuaria chitosanitabida NBRC 102408: 3 reactions and 4 genes.
The model file names no subsystems; reactions are grouped by the subsystem or pathway that their identifiers have in BiGG, VMH, KEGG or MetaCyc, so a group may be only a fragment of its pathway.

1. Dehydrogluconokinase, EC 2.7.1.13
   ATP + 2 H+ + 2-Dehydro-D-gluconate => ADP + 6-Phospho-2-dehydro-D-gluconate  (cytosol)
   Genes: WP_067068906.1

2. Phosphogluconate 2 dehydrogenase, EC 1.1.1.43
   Nicotinamide adenine dinucleotide phosphate - reduced + 6-Phospho-2-dehydro-D-gluconate <=> 6-Phospho-D-gluconate + 2 H+ + Nicotinamide adenine dinucleotide phosphate  (cytosol)
   Genes: WP_067062085.1

3. GADktpp, EC 1.1.99.3
   Flavin adenine dinucleotide oxidized [cytosol] + D-Gluconate [periplasm] <=> Flavin adenine dinucleotide reduced [cytosol] + 2-Dehydro-D-gluconate [periplasm]
   Genes: WP_067067374.1 and WP_067067533.1

Genes: WP_067068906.1, WP_067067374.1, WP_067067533.1, WP_067062085.1

Subsystem: Glycolysis